Organism: Halarcobacter anaerophilus DSM 24636, genome GCF_006459125.1 (Campylobacterota); 11 of 11 orthologous groups of one pathway present.

- MurA, UDP-N-acetylglucosamine enolpyruvyl transferase (COG0766; EC 2.5.1.7): AANAER_RS10710 (WP_129081202.1, 421 aa)
  phosphoenolpyruvate + UDP-N-acetyl-alpha-D-glucosamine = UDP-N-acetyl-3-O-(1-carboxyvinyl)-alpha-D-glucosamine + phosphate
- MurB, UDP-N-acetylmuramate dehydrogenase (COG0812; 1.3.1.98): AANAER_RS14010 (WP_129082428.1, 267 aa)
  UDP-N-acetyl-alpha-D-muramate + NADP(+) = UDP-N-acetyl-3-O-(1-carboxyvinyl)-alpha-D-glucosamine + NADPH + H(+)
- MurC, UDP-N-acetylmuramate-alanine ligase (COG0773; EC 6.3.2.8): AANAER_RS13230 (WP_044417090.1, 434 aa)
  UDP-N-acetyl-alpha-D-muramate + L-alanine + ATP = UDP-N-acetyl-alpha-D-muramoyl-L-alanine + ADP + phosphate + H(+)
- MurD, UDP-N-acetylmuramoylalanine-D-glutamate ligase (COG0771; EC 6.3.2.9): AANAER_RS12465 (WP_129082175.1, 386 aa)
  UDP-N-acetyl-alpha-D-muramoyl-L-alanine + D-glutamate + ATP = UDP-N-acetyl-alpha-D-muramoyl-L-alanyl-D-glutamate + ADP + phosphate + H(+)
- MurE, UDP-N-acetylmuramyl tripeptide synthase (COG0769; EC 6.3.2.13): AANAER_RS03580 (WP_129082927.1, 427 aa)
  UDP-N-acetyl-alpha-D-muramoyl-L-alanyl-D-glutamate + meso-2,6-diaminopimelate + ATP = UDP-N-acetyl-alpha-D-muramoyl-L-alanyl-gamma-D-glutamyl-meso-2,6-diaminopimelate + ADP + phosphate + H(+)
- MurF, UDP-N-acetylmuramyl pentapeptide synthase (COG0770; EC 6.3.2.10): AANAER_RS04535 (WP_044415650.1, 479 aa)
  UDP-N-acetyl-alpha-D-muramoyl-L-alanyl-gamma-D-glutamyl-L-lysine + D-alanyl-D-alanine + ATP = UDP-N-acetyl-alpha-D-muramoyl-L-alanyl-gamma-D-glutamyl-L-lysyl-D-alanyl-D-alanine + ADP + phosphate + H(+)
- Rfe, UDP-N-acetylmuramyl pentapeptide phosphotransferase/UDP-N-acetylglucosamine-1-phosphate transferase (COG0472; EC 2.7.8.13): AANAER_RS12470 (WP_129082176.1, 353 aa)
  UDP-N-acetyl-alpha-D-muramoyl-L-alanyl-gamma-D-glutamyl-L-lysyl-D-alanyl-D-alanine + di-trans,octa-cis-undecaprenyl phosphate = Mur2Ac(oyl-L-Ala-gamma-D-Glu-L-Lys-D-Ala-D-Ala)-di-trans,octa-cis-undecaprenyl diphosphate + UMP
- MurG, UDP-N-acetylglucosamine:LPS N-acetylglucosamine transferase (COG0707; EC 2.4.1.227): AANAER_RS12525 (WP_129082185.1, 339 aa)
  Mur2Ac(oyl-L-Ala-gamma-D-Glu-L-Lys-D-Ala-D-Ala)-di-trans,octa-cis-undecaprenyl diphosphate + UDP-N-acetyl-alpha-D-glucosamine = beta-D-GlcNAc-(1->4)-Mur2Ac(oyl-L-Ala-gamma-D-Glu-L-Lys-D-Ala-D-Ala)-di-trans,octa-cis-undecaprenyl diphosphate + UDP + H(+)
- MurI, Glutamate racemase (COG0796; EC 5.1.1.3): AANAER_RS12875 (WP_129081977.1, 265 aa)
  L-glutamate = D-glutamate
- DdlA, D-alanine-D-alanine ligase (COG1181; EC 6.3.2.4): AANAER_RS04525 (WP_129082786.1, 344 aa)
  2 D-alanine + ATP = D-alanyl-D-alanine + ADP + phosphate + H(+)
- Alr, Alanine racemase (COG0787; EC 5.1.1.1): AANAER_RS04790 (WP_129082756.1, 340 aa)
  L-alanine = D-alanine

Pathway or system: Mureine biosynthesis.
